Organism: Ovis aries

Ligands in cell-cell communication lists:
CTHRC1: listed by ConnectomeDB2025; inferred from the human pair; PMID 18606138
MYOC: listed by ConnectomeDB2025; inferred from the human pair; PMID 19188438
TSKU: listed by ConnectomeDB2025; inferred from the human pair; PMID 33790026
WNT1: listed by ConnectomeDB2025; inferred from the human pair; PMID 16116452
WNT2B: listed by ConnectomeDB2025; inferred from the human pair; PMID 39229119
WNT3A: listed by ConnectomeDB2025; inferred from the human pair; PMID 18212053
WNT5A: listed by ConnectomeDB2025; inferred from the human pair; PMID 39174501

Receptor: FZD3